Pathway: Porphyrin metabolism - Tenacibaculum jejuense
KEGG pathway tje00860
Organism: Tenacibaculum jejuense (Prokaryotes > Bacteria > Bacteroidota > Tenacibaculum)
Projected from a reference pathway through KEGG orthologs, so not all of it need apply to this organism.
Class: Metabolism > Metabolism of cofactors and vitamins

Heme biosynthesis, plants and bacteria, glutamate => heme (module M00121, complete in this genome)
Step 1: L-Glutamate => L-Glutamyl-tRNA(Glu). tRNA(Glu) + L-Glutamate + ATP <=> L-Glutamyl-tRNA(Glu) + Diphosphate + AMP (R05578, EC 6.1.1.17). Catalysed by glutamyl-tRNA synthetase: gltX (TJEJU_0015).
Step 2: L-Glutamyl-tRNA(Glu) => (S)-4-Amino-5-oxopentanoate. L-Glutamyl-tRNA(Glu) + NADPH + H+ <=> (S)-4-Amino-5-oxopentanoate + tRNA(Glu) + NADP+ (R04109, EC 1.2.1.70). Catalysed by glutamyl-tRNA reductase: hemA (TJEJU_1680).
Step 3: (S)-4-Amino-5-oxopentanoate => 5-Aminolevulinate. 5-Aminolevulinate <=> (S)-4-Amino-5-oxopentanoate (R02272, EC 5.4.3.8). Catalysed by glutamate-1-semialdehyde 2,1-aminomutase: hemL (TJEJU_1684).
Step 4: 5-Aminolevulinate => Porphobilinogen. 2 5-Aminolevulinate <=> Porphobilinogen + 2 H2O (R00036, EC 4.2.1.24). Catalysed by porphobilinogen synthase: hemB (TJEJU_1682).
Step 5: Porphobilinogen => Hydroxymethylbilane. 4 Porphobilinogen + H2O <=> Hydroxymethylbilane + 4 Ammonia (R00084, EC 2.5.1.61). Catalysed by hydroxymethylbilane synthase: hemC (TJEJU_1681).
Step 6: Hydroxymethylbilane => Uroporphyrinogen III. Hydroxymethylbilane <=> Uroporphyrinogen III + H2O (R03165, EC 4.2.1.75). Catalysed by uroporphyrinogen-III synthase: hemD (TJEJU_0247).
Step 7: Uroporphyrinogen III => Coproporphyrinogen III. Uroporphyrinogen III <=> Coproporphyrinogen III + 4 CO2 (R03197, EC 4.1.1.37). Catalysed by uroporphyrinogen decarboxylase: hemE (TJEJU_1686).
Step 8: Coproporphyrinogen III => Protoporphyrinogen IX. Coproporphyrinogen III + Oxygen <=> Protoporphyrinogen IX + 2 CO2 + 2 H2O (R03220, EC 1.3.3.3). Catalysed by coproporphyrinogen III oxidase: hemF (TJEJU_1689). Alternatively: Coproporphyrinogen III + 2 S-Adenosyl-L-methionine <=> Protoporphyrinogen IX + 2 CO2 + 2 L-Methionine + 2 5'-Deoxyadenosine (R06895, EC 1.3.98.3). Catalysed by oxygen-independent coproporphyrinogen III oxidase: TJEJU_0635, hemN (TJEJU_0731).
Step 9: Protoporphyrinogen IX => Protoporphyrin. Protoporphyrinogen IX + 3 Acceptor <=> Protoporphyrin + 3 Reduced acceptor (R12605, EC 1.3.99.-). Catalysed by protoporphyrinogen IX oxidase: TJEJU_1675.
Step 10: Protoporphyrin => Heme. Protoporphyrin + Fe2+ <=> Heme + 2 H+ (R00310, EC 4.98.1.1). Catalysed by protoporphyrin/coproporphyrin ferrochelatase: hemH (TJEJU_1676).

Cobalamin biosynthesis, cobyrinate a,c-diamide => cobalamin (module M00122, complete in this genome)
Step 1: Cob(II)yrinate a,c diamide => Adenosyl cobyrinate a,c diamide. 2 ATP + 2 Cob(II)yrinate a,c diamide + [Reduced NADPH---hemoprotein reductase] <=> 2 Triphosphate + 2 Adenosyl cobyrinate a,c diamide + [Oxidized NADPH---hemoprotein reductase] (R12184, EC 2.5.1.17). Catalysed by cob(I)alamin adenosyltransferase: yvqK (TJEJU_1809), cobO (TJEJU_2905).
Step 2: Adenosyl cobyrinate a,c diamide => Adenosyl cobyrinate hexaamide. Adenosyl cobyrinate a,c diamide + 4 L-Glutamine + 4 ATP + 4 H2O <=> Adenosyl cobyrinate hexaamide + 4 L-Glutamate + 4 Orthophosphate + 4 ADP (R05225, EC 6.3.5.10). Catalysed by adenosylcobyric acid synthase: cobQ (TJEJU_2884).
Step 3: Adenosyl cobyrinate hexaamide => Adenosyl cobinamide. ATP + Adenosyl cobyrinate hexaamide + (R)-1-Aminopropan-2-ol <=> ADP + Orthophosphate + Adenosyl cobinamide (R07302, EC 6.3.1.10). Catalysed by adenosylcobinamide-phosphate synthase: cobD (TJEJU_2886).
Step 4: Adenosyl cobinamide => Adenosyl cobinamide phosphate. Adenosyl cobinamide + ATP <=> Adenosyl cobinamide phosphate + ADP (R05221, EC 2.7.1.156). Catalysed by adenosylcobinamide kinase / adenosylcobinamide-phosphate guanylyltransferase: TJEJU_2518. Alternatively: Adenosyl cobinamide + GTP <=> Adenosyl cobinamide phosphate + GDP (R06558, EC 2.7.1.156). Catalysed by adenosylcobinamide kinase / adenosylcobinamide-phosphate guanylyltransferase: TJEJU_2518.
- Alternative to steps 3-4: Adenosyl cobyrinate hexaamide => Adenosyl cobinamide phosphate. Adenosyl cobyrinate hexaamide + D-1-Aminopropan-2-ol O-phosphate + ATP <=> Adenosyl cobinamide phosphate + ADP + Orthophosphate (R06529, EC 6.3.1.10). Catalysed by adenosylcobinamide-phosphate synthase: cobD.
Step 5: Adenosyl cobinamide phosphate => Adenosine-GDP-cobinamide. Adenosyl cobinamide phosphate + GTP <=> Adenosine-GDP-cobinamide + Diphosphate (R05222, EC 2.7.7.62). Catalysed by adenosylcobinamide kinase / adenosylcobinamide-phosphate guanylyltransferase: TJEJU_2518.
Step 6: New starting compound: Dimethylbenzimidazole => N1-(5-Phospho-alpha-D-ribosyl)-5,6-dimethylbenzimidazole. Nicotinate D-ribonucleotide + Dimethylbenzimidazole <=> Nicotinate + N1-(5-Phospho-alpha-D-ribosyl)-5,6-dimethylbenzimidazole + H+ (R04148, EC 2.4.2.21). Catalysed by nicotinate-nucleotide--dimethylbenzimidazole phosphoribosyltransferase: cobT (TJEJU_2519).
Step 7: N1-(5-Phospho-alpha-D-ribosyl)-5,6-dimethylbenzimidazole => alpha-Ribazole. N1-(5-Phospho-alpha-D-ribosyl)-5,6-dimethylbenzimidazole + H2O <=> alpha-Ribazole + Orthophosphate (R04594, EC 3.1.3.73). Catalysed by alpha-ribazole phosphatase: TJEJU_2521.
Step 8: Adenosine-GDP-cobinamide + alpha-Ribazole => Cobamide coenzyme. Cobamide coenzyme + GMP <=> Adenosine-GDP-cobinamide + alpha-Ribazole (R05223, EC 2.7.8.26). Catalysed by adenosylcobinamide-GDP ribazoletransferase: cobS (TJEJU_2520).

Cobalamin biosynthesis, anaerobic, uroporphyrinogen III => sirohydrochlorin => cobyrinate a,c-diamide (module M00924, partly present)
Step 1: Uroporphyrinogen III => Precorrin 2. 2 S-Adenosyl-L-methionine + Uroporphyrinogen III <=> 2 S-Adenosyl-L-homocysteine + Precorrin 2 (R03194, EC 2.1.1.107). Catalysed by uroporphyrin-III C-methyltransferase: cobA2 (TJEJU_2890), cobA1 (TJEJU_3523).
Step 2: Precorrin 2 => Sirohydrochlorin. Precorrin 2 + NAD+ <=> Sirohydrochlorin + NADH + H+ (R03947, EC 1.3.1.76). Catalysed by precorrin-2 dehydrogenase: sirC (TJEJU_3522).
Step 3: Sirohydrochlorin => Cobalt-sirohydrochlorin. Sirohydrochlorin + Cobalt ion <=> Cobalt-sirohydrochlorin + 2 H+ (R05807, EC 4.99.1.3). Catalysed by sirohydrochlorin cobaltochelatase: TJEJU_2891.
Step 4: Cobalt-sirohydrochlorin => Cobalt-factor III. Cobalt-sirohydrochlorin + S-Adenosyl-L-methionine <=> Cobalt-factor III + S-Adenosyl-L-homocysteine (R05808, EC 2.1.1.151). Catalysed by precorrin-2/cobalt-factor-2 C20-methyltransferase: cobI (TJEJU_2904).
Step 5: Cobalt-factor III => Cobalt-precorrin 4. Reaction R11580. No gene is listed for this step.
Step 6: Cobalt-precorrin 4 => Cobalt-precorrin 5A. Reaction R05810. No gene is listed for this step.
Step 7: Cobalt-precorrin 5A => Cobalt-precorrin 5B. Reaction R07772. No gene is listed for this step.
Step 8: Cobalt-precorrin 5B => Cobalt-precorrin 6. Cobalt-precorrin 5B + S-Adenosyl-L-methionine <=> Cobalt-precorrin 6 + S-Adenosyl-L-homocysteine (R07773, EC 2.1.1.195). Catalysed by cobalt-precorrin-5B (C1)-methyltransferase: TJEJU_2898.
Step 9: Cobalt-precorrin 6 => Cobalt-dihydro-precorrin 6. Cobalt-precorrin 6 + NADH + H+ <=> Cobalt-dihydro-precorrin 6 + NAD+ (R05812, EC 1.3.1.106). Catalysed by precorrin-6A/cobalt-precorrin-6A reductase: cobK (TJEJU_2899).
Step 10: Cobalt-dihydro-precorrin 6 => Cobalt-precorrin 7. Cobalt-dihydro-precorrin 6 + S-Adenosyl-L-methionine <=> Cobalt-precorrin 7 + S-Adenosyl-L-homocysteine + CO2 (R07774, EC 2.1.1.196). Catalysed by precorrin-6B C5,15-methyltransferase / cobalt-precorrin-6B C5,C15-methyltransferase: cobL (TJEJU_2901).
Step 11: Cobalt-precorrin 7 => Cobalt-precorrin 8. Cobalt-precorrin 7 + S-Adenosyl-L-methionine <=> Cobalt-precorrin 8 + S-Adenosyl-L-homocysteine (R07775, EC 2.1.1.289). Catalysed by precorrin-6B C5,15-methyltransferase / cobalt-precorrin-6B C5,C15-methyltransferase: cobL.
Step 12: Cobalt-precorrin 8 => Cobyrinate. Reaction R05814. No gene is listed for this step.
Step 13: Cobyrinate => Cob(II)yrinate a,c diamide. Cobyrinate + 2 L-Glutamine + 2 ATP + 2 H2O <=> Cob(II)yrinate a,c diamide + 2 L-Glutamate + 2 ADP + 2 Orthophosphate (R05815, EC 6.3.5.11). Catalysed by cobyrinic acid a,c-diamide synthase: cobB (TJEJU_2895).

Further reactions
- Precorrin 2 => Precorrin 3A. S-Adenosyl-L-methionine + Precorrin 2 <=> S-Adenosyl-L-homocysteine + Precorrin 3A + H+ (R03948, EC 2.1.1.130). Catalysed by precorrin-2/cobalt-factor-2 C20-methyltransferase: cobI.
- Precorrin 6X => Precorrin 6Y. Precorrin 6Y + NADP+ <=> Precorrin 6X + NADPH + H+ (R05150, EC 1.3.1.54). Catalysed by precorrin-6A/cobalt-precorrin-6A reductase: cobK.
- Precorrin 6Y => Precorrin 8X. 2 S-Adenosyl-L-methionine + Precorrin 6Y <=> 2 S-Adenosyl-L-homocysteine + Precorrin 8X + CO2 (R05149, EC 2.1.1.132). Catalysed by precorrin-6B C5,15-methyltransferase / cobalt-precorrin-6B C5,C15-methyltransferase: cobL.
- Hydrogenobyrinate => Hydrogenobyrinate a,c diamide. Hydrogenobyrinate + 2 L-Glutamine + 2 ATP + 2 H2O <=> Hydrogenobyrinate a,c diamide + 2 Orthophosphate + 2 L-Glutamate + 2 ADP (R05224, EC 6.3.5.9). Catalysed by cobyrinic acid a,c-diamide synthase: cobB.
- Hydrogenobyrinate a,c diamide => Cob(II)yrinate a,c diamide. Hydrogenobyrinate a,c diamide + Cobalt ion + ATP + H2O <=> Cob(II)yrinate a,c diamide + Orthophosphate + ADP + H+ (R05227, EC 6.6.1.2). Catalysed by cobaltochelatase CobN: cobN (TJEJU_2894).
- Coproporphyrin III => Fe-coproporphyrin III. Fe-coproporphyrin III + 2 H+ <=> Coproporphyrin III + Fe2+ (R11329, EC 4.99.1.9). Catalysed by protoporphyrin/coproporphyrin ferrochelatase: hemH.
- Cob(I)yrinate a,c diamide => Adenosyl cobyrinate a,c diamide. Cob(I)yrinate a,c diamide + ATP <=> Adenosyl cobyrinate a,c diamide + Triphosphate (R05220, EC 2.5.1.17). Catalysed by cob(I)alamin adenosyltransferase: yvqK, cobO.
- Uroporphyrinogen I => Coproporphyrinogen I. Uroporphyrinogen I <=> Coproporphyrinogen I + 4 CO2 (R04972, EC 4.1.1.37). Catalysed by uroporphyrinogen decarboxylase: hemE.
- Protoporphyrin => Magnesium protoporphyrin. ATP + Protoporphyrin + Magnesium cation + H2O <=> ADP + Orthophosphate + Magnesium protoporphyrin + 2 H+ (R03877, EC 6.6.1.1). Catalysed by magnesium chelatase subunit D: TJEJU_2896; magnesium chelatase subunit I: TJEJU_2233.
- Heme => Heme O. Heme + H2O + trans,trans-Farnesyl diphosphate <=> Heme O + Diphosphate (R07411, EC 2.5.1.141). Catalysed by heme o synthase: ctaB (TJEJU_3894).
- Heme O => Heme A. Heme O + H2O + 2 Acceptor <=> Heme A + 2 Reduced acceptor (R07412, EC 1.17.99.9). Catalysed by heme a synthase: ctaA (TJEJU_4015).
- Cob(I)alamin => Cobamide coenzyme. ATP + Cob(I)alamin <=> Triphosphate + Cobamide coenzyme (R01492, EC 2.5.1.17). Catalysed by cob(I)alamin adenosyltransferase: yvqK, cobO.
- L-Threonine O-3-phosphate => D-1-Aminopropan-2-ol O-phosphate. L-Threonine O-3-phosphate <=> D-1-Aminopropan-2-ol O-phosphate + CO2 (R06530, EC 4.1.1.81). Catalysed by threonine-phosphate decarboxylase: cobC (TJEJU_2885).
- Cobinamide => Adenosyl cobinamide. ATP + Cobinamide <=> Triphosphate + Adenosyl cobinamide (R07268, EC 2.5.1.17). Catalysed by cob(I)alamin adenosyltransferase: yvqK, cobO.

Modules complete in this genome
- Heme biosynthesis, plants and bacteria, glutamate => heme (M00121)
- Cobalamin biosynthesis, cobyrinate a,c-diamide => cobalamin (M00122)
